# Aminobenzoate degradation - Chenggangzhangella methanolivorans
KEGG pathway cmet00627
Organism: Chenggangzhangella methanolivorans (Prokaryotes > Bacteria > Alphaproteobacteria > Chenggangzhangella)
The steps and any description are KEGG's general ones. This genome's genes are matched to them by orthology.
Only part of this genome's gene assignments is listed here.
Class: Metabolism > Xenobiotics biodegradation and metabolism

Reactions
Phenol => 4-Hydroxybenzoate. 4-Hydroxybenzoate <=> Phenol + CO2 (R01238, EC 4.1.1.61). Catalysed by flavin prenyltransferase: K6K41_10815.
Crotonoyl-CoA => (S)-3-Hydroxybutanoyl-CoA. (S)-3-Hydroxybutanoyl-CoA <=> Crotonoyl-CoA + H2O (R03026, EC 4.2.1.17). Catalysed by enoyl-CoA hydratase: K6K41_14160.
Benzamide => Benzoate. Benzamide + H2O <=> Benzoate + Ammonia (R05590, EC 3.5.1.4). Catalysed by amidase: K6K41_00180, K6K41_02465.
